Organism: Erigeron canadensis
Source: MapMan bin assignment (PLAZA 5.0)

Genes assigned to this bin (1):
- ECA246G1343

MapMan bin: RNA processing > messenger ribonucleoparticle (mRNP) export > TREX/THO mRNP trafficking complex > THO subcomplex > component THOC2/Tho2
Identifier: 16.10.1.1.2
Parent bin: RNA processing > messenger ribonucleoparticle (mRNP) export > TREX/THO mRNP trafficking complex > THO subcomplex
